# F12
Organism: Mus musculus (translated from human by orthology)
Modification: cleavage
Protein name: Coagulation factor XII

Substrates and sites (the sources may list a subunit or partner of the modifying enzyme):
1. Klkb1: Arg390 [SIGNOR; PMID 28966616]